Organism: Candidatus Planktophila sulfonica. Proteins placed by automatic annotation (unreviewed entries).

Sub-pathway: AMP from ADP
Step 1 of 1: adenylate kinase (EC 2.7.4.3). Genes: adk (A1sIA56_05490, A0A249KHR7)
  AMP + ATP = 2 ADP [RHEA:12973]

Sub-pathway: AMP from adenine
Step 1 of 1: adenine phosphoribosyltransferase (EC 2.4.2.7). Genes: apt (A1sIA56_03355, A0A249KIU4)
  AMP + diphosphate = 5-phospho-alpha-D-ribose 1-diphosphate + adenine [RHEA:16609]

Pathway: AMP biosynthesis via salvage pathway (purine metabolism) in Candidatus Planktophila sulfonica.
